AGORA2 Herbaspirillum huttiense NFYY 53159: Thiamine metabolism
Organism: Herbaspirillum huttiense NFYY 53159
7 reactions and 9 genes.
Reactions are grouped by the subsystem they have in other AGORA2 strains.

reaction | equation | compartment | EC | gene rule | PMID
AHMMPS: 4-amino-5-hydroxymethyl-2-methylpyrimidine synthetase | 5-amino-1-(5-phospho-D-ribosyl)imidazole + H2O → 4-Amino-5-hydroxymethyl-2-methylpyrimidine + glycolaldehyde + 0.5 O2 + phosphate | cytoplasm | - | Herbaspirillum_huttiense_NFYY_53159__.RAST.CDS.499 | -
HMPK1: hydroxymethylpyrimidine kinase (ATP) | 4-Amino-5-hydroxymethyl-2-methylpyrimidine + ATP → 4-Amino-2-methyl-5-phosphomethylpyrimidine + ADP + H+ | cytoplasm | 2.7.1.49 | Herbaspirillum_huttiense_NFYY_53159__.RAST.CDS.502 or Herbaspirillum_huttiense_NFYY_53159__.RAST.CDS.4075 | -
PMPK: phosphomethylpyrimidine kinase | 4-Amino-2-methyl-5-phosphomethylpyrimidine + ATP → 2-Methyl-4-amino-5-hydroxymethylpyrimidine diphosphate + ADP | cytoplasm | 2.7.4.7 | Herbaspirillum_huttiense_NFYY_53159__.RAST.CDS.502 or Herbaspirillum_huttiense_NFYY_53159__.RAST.CDS.4075 | -
TMPPP: thiamine-phosphate diphosphorylase | 2-Methyl-4-amino-5-hydroxymethylpyrimidine diphosphate + 4-Methyl-5-(2-phosphoethyl)-thiazole + H+ → Diphosphate + Thiamin monophosphate | cytoplasm | 2.5.1.3 | Herbaspirillum_huttiense_NFYY_53159__.RAST.CDS.503 | -
TMPK: thiamine-phosphate kinase | ATP + Thiamin monophosphate → ADP + Thiamine diphosphate | cytoplasm | 2.7.4.16 | Herbaspirillum_huttiense_NFYY_53159__.RAST.CDS.3611 | -
AMPMS2: 4-amino-2-methyl-5-phosphomethylpyrimidine synthetase | 5-amino-1-(5-phospho-D-ribosyl)imidazole + H2O + NAD+ → 4-Amino-2-methyl-5-phosphomethylpyrimidine + 2 Formate + 3 H+ + NADH | cytoplasm | - | - | -
THZPSN: thiazole phosphate synthesis | ATP + L-cysteine + 1-deoxy-D-xylulose 5-phosphate + L-tyrosine → 4-Hydroxy-benzyl alcohol + 4-Methyl-5-(2-phosphoethyl)-thiazole + L-alanine + AMP + CO2 + H2O + H+ + Diphosphate | cytoplasm | - | Herbaspirillum_huttiense_NFYY_53159__.RAST.CDS.500 and Herbaspirillum_huttiense_NFYY_53159__.RAST.CDS.501 and Herbaspirillum_huttiense_NFYY_53159__.RAST.CDS.220 and unknown gene and Herbaspirillum_huttiense_NFYY_53159__.RAST.CDS.1665 and unknown gene | -

Genes: Herbaspirillum_huttiense_NFYY_53159__.RAST.CDS.499, Herbaspirillum_huttiense_NFYY_53159__.RAST.CDS.502, Herbaspirillum_huttiense_NFYY_53159__.RAST.CDS.4075, Herbaspirillum_huttiense_NFYY_53159__.RAST.CDS.500, Herbaspirillum_huttiense_NFYY_53159__.RAST.CDS.501, Herbaspirillum_huttiense_NFYY_53159__.RAST.CDS.220, Herbaspirillum_huttiense_NFYY_53159__.RAST.CDS.1665, Herbaspirillum_huttiense_NFYY_53159__.RAST.CDS.3611, Herbaspirillum_huttiense_NFYY_53159__.RAST.CDS.503